D-alanine biosynthesis in Grimontia hollisae CIP 101886

Class: Amino-acid biosynthesis. Proteins placed by automatic annotation (unreviewed entries).

Sub-pathway: D-alanine from L-alanine
Step 1 of 1: alanine racemase (EC 5.1.1.1). Genes: VHA_002121 (D0I8P6)
  L-alanine = D-alanine [RHEA:20249]
